Organism: Chiloscyllium punctatum. Proteins placed by automatic annotation (unreviewed entries).

Sub-pathway: (R)-mevalonate from acetyl-CoA
Step 2 of 3: hydroxymethylglutaryl-CoA synthase (EC 2.3.3.10). Genes: chiPu_0018839 (A0A401RPY2)
  acetoacetyl-CoA + acetyl-CoA + H2O = (3S)-3-hydroxy-3-methylglutaryl-CoA + CoA + H(+) [RHEA:10188]
Step 3 of 3: hydroxymethylglutaryl-CoA reductase (NADPH) (EC 1.1.1.34). Genes: chiPu_0003418 (A0A401S3P2)
  (R)-mevalonate + 2 NADP(+) + CoA = (3S)-3-hydroxy-3-methylglutaryl-CoA + 2 NADPH + 2 H(+) [RHEA:15989]

Pathway: (R)-mevalonate biosynthesis (metabolic intermediate biosynthesis) in Chiloscyllium punctatum.
